Non-phosphorylated Entner-Doudoroff pathway in Denitratisoma oestradiolicum DSM 16959

Genome GCF_902813185.1 (Betaproteobacteria); 6 of 11 orthologous groups present.

- Gdh, Glucose 1-dehydrogenase (COG1063; EC 1.1.1.47): DENOEST_RS02380 (WP_145770591.1, 341 aa), DENOEST_RS03675 (WP_197970507.1, 323 aa), DENOEST_RS12885 (WP_145772380.1, 350 aa), DENOEST_RS13890 (WP_170228213.1, 324 aa), DENOEST_RS16435 (WP_145769350.1, 336 aa)
- Gld, Glucose 1-dehydrogenase (COG2303; EC 1.1.5.9): DENOEST_RS12035 (WP_145771297.1, 538 aa), DENOEST_RS12060 (WP_183148247.1, 544 aa), DENOEST_RS18195 (WP_170228166.1, 530 aa)
- Gnl, Gluconolactonase (COG3386; EC 3.1.1.17): DENOEST_RS02620 (WP_145770632.1, 277 aa), DENOEST_RS10945 (WP_145771320.1, 366 aa)
- CutA, Glyceraldehyde dehydrogenase large chain (COG1529; EC 1.2.99.8): DENOEST_RS05770 (WP_145771686.1, 778 aa), DENOEST_RS05845 (WP_145771671.1, 1044 aa), DENOEST_RS06030 (WP_145771635.1, 717 aa), DENOEST_RS09650 (WP_145769187.1, 733 aa), DENOEST_RS10005 (WP_145772400.1, 802 aa), DENOEST_RS17450 (WP_145769536.1, 802 aa)
- CutB, Glyceraldehyde dehydrogenase medium chain (COG1319; EC 1.2.99.8): DENOEST_RS05760 (WP_145771688.1, 290 aa), DENOEST_RS05855 (WP_145771669.1, 298 aa), DENOEST_RS10015 (WP_145772376.1, 291 aa), DENOEST_RS19905 (WP_232096575.1, 103 aa)
- CutC, Glyceraldehyde dehydrogenase small chain (COG2080; EC 1.2.99.8): DENOEST_RS05765 (WP_145771687.1, 153 aa), DENOEST_RS05850 (WP_145771670.1, 164 aa), DENOEST_RS06035 (WP_145771634.1, 160 aa), DENOEST_RS09655 (WP_145769188.1, 151 aa), DENOEST_RS09910 (WP_145772375.1, 166 aa), DENOEST_RS10010 (WP_145772401.1, 164 aa)
Not found in this genome: GntK (COG3265), GntF (COG1070), Gad (COG4948), GckA (COG2379), GarK (COG1929)
